Fatty acid metabolism in Kluyveromyces marxianus
Subsystem of ecModel (Yeast-Species-GEMs, ec_Kluyveromyces_marxianus_GEM), a genome-scale metabolic model of Kluyveromyces marxianus. It holds 144 reactions and 23 genes.

- 3-oxooctadecanoyl-CoA + CoA -> acetyl-CoA + palmitoyl-CoA in the peroxisome. acetyl-CoA C-acyltransferase (palmitoyl-CoA) (EC 2.3.1.16), encoded by POT1.
- oxygen + palmitoyl-CoA -> hexadec-2-enoyl-CoA + hydrogen peroxide in the peroxisome. acyl-CoA oxidase (hexadecanoyl-CoA) (EC 1.3.3.6), encoded by POX1.
- AMP + diphosphate + palmitoyl-CoA -> ATP + CoA + palmitate in the peroxisome. fatty-acid--CoA ligase (hexadecanoate) (reversible) (EC 6.2.1.3), encoded by FAA2.
- ATP + CoA + palmitate -> AMP + diphosphate + palmitoyl-CoA in the peroxisome. fatty-acid--CoA ligase (hexadecanoate) (EC 6.2.1.3), encoded by FAA2.
- 3-oxohexacosanoyl-CoA + CoA -> acetyl-CoA + tetracosanoyl-CoA in the peroxisome. acetyl-CoA C-acyltransferase (tetracosanoyl-CoA) (EC 2.3.1.16), encoded by POT1.
- oxygen + tetracosanoyl-CoA -> hydrogen peroxide + trans-tetracos-2-enoyl-CoA in the peroxisome. acyl-CoA oxidase (tetracosanoyl-CoA) (EC 1.3.3.6), encoded by POX1.
- 3-oxopalmitoyl-CoA + CoA -> acetyl-CoA + myristoyl-CoA in the peroxisome. acetyl-CoA C-acyltransferase (myristoyl-CoA) (EC 2.3.1.16), encoded by POT1.
- myristoyl-CoA + oxygen -> hydrogen peroxide + trans-tetradec-2-enoyl-CoA in the peroxisome. acyl-CoA oxidase (tetradecanoyl-CoA) (EC 1.3.3.6), encoded by POX1.
- AMP + diphosphate + myristoyl-CoA -> ATP + CoA + myristate in the peroxisome. fatty-acid--CoA ligase (tetradecanoate) (reversible) (EC 6.2.1.3), encoded by FAA2.
- ATP + CoA + myristate -> AMP + diphosphate + myristoyl-CoA in the peroxisome. fatty-acid--CoA ligase (tetradecanoate) (EC 6.2.1.3), encoded by FAA2.
- 3-oxotetradecanoyl-CoA + CoA -> acetyl-CoA + lauroyl-CoA in the peroxisome. acetyl-CoA C-acyltransferase (lauroyl-CoA) (EC 2.3.1.16), encoded by POT1.
- lauroyl-CoA + oxygen -> hydrogen peroxide + trans-dodec-2-enoyl-CoA in the peroxisome. acyl-CoA oxidase (dodecanoyl-CoA) (EC 1.3.3.6), encoded by POX1.
- AMP + diphosphate + lauroyl-CoA -> ATP + CoA + laurate in the peroxisome. fatty-acid--CoA ligase (dodecanoate) (reversible) (EC 6.2.1.3), encoded by FAA2.
- ATP + CoA + laurate -> AMP + diphosphate + lauroyl-CoA in the peroxisome. fatty-acid--CoA ligase (dodecanoate) (EC 6.2.1.3), encoded by FAA2.
- 3-oxodecanoyl-CoA + CoA -> acetyl-CoA + octanoyl-CoA in the peroxisome. acetyl-CoA C-acyltransferase (octanoyl-CoA) (EC 2.3.1.16), encoded by POT1.
- octanoyl-CoA + oxygen -> hydrogen peroxide + trans-oct-2-enoyl-CoA in the peroxisome. acyl-CoA oxidase (octanoyl-CoA) (EC 1.3.3.6), encoded by POX1.
- AMP + diphosphate + octanoyl-CoA -> ATP + CoA + octanoate in the peroxisome. fatty-acid--CoA ligase (octanoate) (reversible) (EC 6.2.1.3), encoded by FAA2.
- ATP + CoA + octanoate -> AMP + diphosphate + octanoyl-CoA in the peroxisome. fatty-acid--CoA ligase (octanoate) (EC 6.2.1.3), encoded by FAA2.
- 3-oxolauroyl-CoA + CoA -> acetyl-CoA + decanoyl-CoA in the peroxisome. acetyl-CoA C-acyltransferase (decanoyl-CoA) (EC 2.3.1.16), encoded by POT1.
- decanoyl-CoA + oxygen -> hydrogen peroxide + trans-dec-2-enoyl-CoA in the peroxisome. acyl-CoA oxidase (decanoyl-CoA) (EC 1.3.3.6), encoded by POX1.
- AMP + decanoyl-CoA + diphosphate -> ATP + CoA + decanoate in the peroxisome. fatty-acid--CoA ligase (decanoate) (reversible) (EC 6.2.1.3), encoded by FAA2.
- ATP + CoA + decanoate -> AMP + decanoyl-CoA + diphosphate in the peroxisome. fatty-acid--CoA ligase (decanoate) (EC 6.2.1.3), encoded by FAA2.
- hexacosanoyl-CoA + oxygen -> hydrogen peroxide + trans-hexacos-2-enoyl-CoA in the peroxisome. acyl-CoA oxidase (hexacosanoyl-CoA) (EC 1.3.3.6), encoded by POX1.
- H+ + NADPH + trans-but-2-enoyl-ACP -> NADP(+) + butanoyl-ACP in the mitochondrion. enoyl-ACP reductase (butanoyl-ACP) (EC 1.3.1.104), encoded by ETR1.
- carboxyacetyl-ACP + H+ + butanoyl-ACP -> CO2 + ACP1 + 3-oxo-hexanoyl-ACP in the mitochondrion. B-ketoacyl-ACP synthase (3-oxo-hexanoyl-ACP) (EC 2.3.1.41), encoded by CEM1 and ACP1.
- malonyl-CoA + ACP1 -> carboxyacetyl-ACP + CoA in the mitochondrion. malonyl-CoA-ACP transacylase (EC 2.3.1.39), encoded by ACP1 and MCT1.
- acetyl-ACP + carboxyacetyl-ACP + H+ -> CO2 + ACP1 + acetoacetyl-ACP in the mitochondrion. B-ketoacyl-ACP synthase (acetoacetyl-ACP) (EC 2.3.1.41), encoded by CEM1 and ACP1.
- H+ + NADPH + acetoacetyl-ACP -> NADP(+) + 3-hydroxybutanoyl-ACP in the mitochondrion. 3-oxoacyl-ACP reductase (3-hydroxybutanoyl-ACP) (EC 1.1.1.100), encoded by OAR1.
- carboxyacetyl-ACP + H+ + hexanoyl-ACP -> CO2 + ACP1 + 3-oxo-octanoyl-ACP in the mitochondrion. B-ketoacyl-ACP synthase (3-oxo-octanoyl-ACP) (EC 2.3.1.41), encoded by CEM1 and ACP1.
- H+ + NADPH + 3-oxo-octanoyl-ACP -> NADP(+) + 3-hydroxyoctanoyl-ACP in the mitochondrion. 3-oxoacyl-ACP reductase (3-hydroxyoctanoyl-ACP) (EC 1.1.1.100), encoded by OAR1.
- carboxyacetyl-ACP + CoA -> malonyl-CoA + ACP1 in the mitochondrion. malonyl-CoA-ACP transacylase (reversible) (EC 2.3.1.39), encoded by ACP1 and MCT1.
- H+ + NADPH + 3-oxo-hexanoyl-ACP -> NADP(+) + 3-hydroxyhexanoyl-ACP in the mitochondrion. 3-oxoacyl-ACP reductase (3-hydroxyhexanoyl-ACP) (EC 1.1.1.100), encoded by OAR1.
- H+ + NADPH + trans-hex-2-enoyl-ACP -> NADP(+) + hexanoyl-ACP in the mitochondrion. enoyl-ACP reductase (hexanoyl-ACP) (EC 1.3.1.104), encoded by ETR1.
- H+ + NADPH + trans-oct-2-enoyl-ACP -> NADP(+) + octanoyl-ACP in the mitochondrion. enoyl-ACP reductase (octanoyl-ACP) (EC 1.3.1.104), encoded by ETR1.
- CoA + acetoacetyl-CoA -> 2 acetyl-CoA in the peroxisome. acetyl-CoA C-acyltransferase (acetyl-CoA) (EC 2.3.1.16), encoded by POT1.
- CoA + 3-oxohexanoyl-CoA -> acetyl-CoA + butanoyl-CoA in the peroxisome. acetyl-CoA C-acyltransferase (butanoyl-CoA) (EC 2.3.1.16), encoded by POT1.
- oxygen + butanoyl-CoA -> hydrogen peroxide + but-2-enoyl-CoA in the peroxisome. acyl-CoA oxidase (butanoyl-CoA) (EC 1.3.3.6), encoded by POX1.
- CoA + 3-oxooctanoyl-CoA -> acetyl-CoA + hexanoyl-CoA in the peroxisome. acetyl-CoA C-acyltransferase (hexanoyl-CoA) (EC 2.3.1.16), encoded by POT1.
- oxygen + hexanoyl-CoA -> hydrogen peroxide + trans-hex-2-enoyl-CoA in the peroxisome. acyl-CoA oxidase (hexanoyl-CoA) (EC 1.3.3.6), encoded by POX1.
- CoA + 3-oxoicosanoyl-CoA -> acetyl-CoA + stearoyl-CoA in the peroxisome. acetyl-CoA C-acyltransferase (stearoyl-CoA) (EC 2.3.1.16), encoded by POT1.
- oxygen + stearoyl-CoA -> hydrogen peroxide + trans-octadec-2-enoyl-CoA in the peroxisome. acyl-CoA oxidase (octadecanoyl-CoA) (EC 1.3.3.6), encoded by POX1.
- AMP + diphosphate + stearoyl-CoA -> ATP + CoA + stearate in the peroxisome. fatty-acid--CoA ligase (octadecanoate), peroxisome (reversible) (EC 6.2.1.3), encoded by FAA2.
- ATP + CoA + stearate -> AMP + diphosphate + stearoyl-CoA in the peroxisome. fatty-acid--CoA ligase (octadecanoate), peroxisome (EC 6.2.1.3), encoded by FAA2.
- CoA + 3-oxodocosanoyl-CoA -> acetyl-CoA + icosanoyl-CoA in the peroxisome. acetyl-CoA C-acyltransferase (icosanoyl-CoA) (EC 2.3.1.16), encoded by POT1.
- oxygen + icosanoyl-CoA -> hydrogen peroxide + trans-icos-2-enoyl-CoA in the peroxisome. acyl-CoA oxidase (icosanoyl-CoA) (EC 1.3.3.6), encoded by POX1.
- CoA + 3-oxotetracosanoyl-CoA -> acetyl-CoA + docosanoyl-CoA in the peroxisome. acetyl-CoA C-acyltransferase (docosanoyl-CoA) (EC 2.3.1.16), encoded by POT1.
- oxygen + docosanoyl-CoA -> hydrogen peroxide + trans-docos-2-enoyl-CoA in the peroxisome. acyl-CoA oxidase (docosanoyl-CoA) (EC 1.3.3.6), encoded by POX1.
- CoA + 3-oxo-cis-hexadec-9-enoyl-CoA -> acetyl-CoA + cis-tetradec-7-enoyl-CoA in the peroxisome. acetyl-CoA C-acyltransferase (cis-tetradec-7-enoyl-CoA) (EC 2.3.1.16), encoded by POT1.
- oxygen + cis-tetradec-7-enoyl-CoA -> hydrogen peroxide + trans-2,cis-7-tetradecadienoyl-CoA in the peroxisome. acyl-CoA oxidase (cis-tetradec-7-enoyl-CoA) (EC 1.3.3.6), encoded by POX1.
- CoA + 3-oxo-cis-tetradec-7-enoyl-CoA -> acetyl-CoA + cis-dodec-5-enoyl-CoA in the peroxisome. acetyl-CoA C-acyltransferase (cis-dodec-5-enoyl-CoA) (EC 2.3.1.16), encoded by POT1.
- oxygen + cis-dodec-5-enoyl-CoA -> hydrogen peroxide + trans-2,cis-5-dodecadienoyl-CoA in the peroxisome. acyl-CoA oxidase (cis-dodec-5-enoyl-CoA) (EC 1.3.3.6), encoded by POX1.
- CoA + 3-oxo-cis-dodec-5-enoyl-CoA -> acetyl-CoA + cis-dec-3-enoyl-CoA in the peroxisome. acetyl-CoA C-acyltransferase (cis-dec-3-enoyl-CoA) (EC 2.3.1.16), encoded by POT1.
- CoA + 3-oxo-cis-octadec-9-enoyl-CoA -> acetyl-CoA + cis-hexadec-7-enoyl-CoA in the peroxisome. acetyl-CoA C-acyltransferase (cis-hexadec-7-enoyl-CoA) (EC 2.3.1.16), encoded by POT1.
- oxygen + cis-hexadec-7-enoyl-CoA -> hydrogen peroxide + trans-2,cis-7-hexadecadienoyl-CoA in the peroxisome. acyl-CoA oxidase (cis-hexadec-7-enoyl-CoA) (EC 1.3.3.6), encoded by POX1.
- CoA + 3-oxo-cis-hexadec-7-enoyl-CoA -> acetyl-CoA + cis-tetradec-5-enoyl-CoA in the peroxisome. acetyl-CoA C-acyltransferase (cis-tetradec-5-enoyl-CoA) (EC 2.3.1.16), encoded by POT1.
- oxygen + cis-tetradec-5-enoyl-CoA -> hydrogen peroxide + trans-2,cis-5-tetradecadienoyl-CoA in the peroxisome. acyl-CoA oxidase (cis-tetradec-5-enoyl-CoA) (EC 1.3.3.6), encoded by POX1.
- CoA + 3-oxo-cis-tetradec-5-enoyl-CoA -> acetyl-CoA + cis-dodec-3-enoyl-CoA in the peroxisome. acetyl-CoA C-acyltransferase (cis-dodec-3-enoyl-CoA) (EC 2.3.1.16), encoded by POT1.
- H+ [endoplasmic reticulum membrane] + 3-oxotetradecanoyl-CoA [endoplasmic reticulum membrane] + NADPH [endoplasmic reticulum membrane] + 7.5689e-05 prot_W0T7P9 [cytoplasm] -> NADP(+) [endoplasmic reticulum membrane] + (S)-3-hydroxytetradecanoyl-CoA [endoplasmic reticulum membrane]. B-ketoacyl-CoA reductase ((S)-3-hydroxytetradecanoyl-CoA) (No1), encoded by IFA38.
- (S)-3-hydroxytetradecanoyl-CoA [endoplasmic reticulum membrane] + 1.382e-10 prot_W0T8S9 [cytoplasm] -> H2O [endoplasmic reticulum membrane] + trans-tetradec-2-enoyl-CoA [endoplasmic reticulum membrane]. B-hydroxyacyl-CoA dehydratase (trans-tetradec-2-enoyl-CoA) (No1), encoded by PHS1.
- H+ + NADPH + trans-tetradec-2-enoyl-CoA -> myristoyl-CoA + NADP(+) in the endoplasmic reticulum membrane. trans-2-enoyl-CoA reductase (n-C14:0CoA) (EC 1.3.1.93), encoded by TSC13.
- myristoyl-CoA + AMP + diphosphate -> CoA + ATP + myristate in the endoplasmic reticulum membrane. fatty-acid--CoA ligase (tetradecanoate), ER membrane (reversible) (EC 6.2.1.3), encoded by FAA4 or FAA1.
- CoA + ATP + myristate -> myristoyl-CoA + AMP + diphosphate in the endoplasmic reticulum membrane. fatty-acid--CoA ligase (tetradecanoate), ER membrane (EC 6.2.1.3), encoded by FAA4 or FAA1.
- H2O [endoplasmic reticulum membrane] + trans-tetradec-2-enoyl-CoA [endoplasmic reticulum membrane] + 1.382e-10 prot_W0T8S9 [cytoplasm] -> (S)-3-hydroxytetradecanoyl-CoA [endoplasmic reticulum membrane]. B-hydroxyacyl-CoA dehydratase (trans-tetradec-2-enoyl-CoA) (reversible) (No1), encoded by PHS1.
- H+ [endoplasmic reticulum membrane] + 3-oxopalmitoyl-CoA [endoplasmic reticulum membrane] + NADPH [endoplasmic reticulum membrane] + 7.5689e-05 prot_W0T7P9 [cytoplasm] -> NADP(+) [endoplasmic reticulum membrane] + (S)-3-hydroxypalmitoyl-CoA [endoplasmic reticulum membrane]. B-ketoacyl-CoA reductase ((S)-3-hydroxypalmitoyl-CoA) (No1), encoded by IFA38.
- (S)-3-hydroxypalmitoyl-CoA [endoplasmic reticulum membrane] + 1.382e-10 prot_W0T8S9 [cytoplasm] -> H2O [endoplasmic reticulum membrane] + trans-hexadec-2-enoyl-CoA [endoplasmic reticulum membrane]. B-hydroxyacyl-CoA dehydratase (trans-hexadec-2-enoyl-CoA) (No1), encoded by PHS1.
- H+ + NADPH + trans-hexadec-2-enoyl-CoA -> palmitoyl-CoA + NADP(+) in the endoplasmic reticulum membrane. trans-2-enoyl-CoA reductase (n-C16:0CoA) (EC 1.3.1.93), encoded by TSC13.
- palmitoyl-CoA + AMP + diphosphate -> CoA + ATP + palmitate in the endoplasmic reticulum membrane. fatty-acid--CoA ligase (hexadecanoate), ER membrane (reversible) (EC 6.2.1.3), encoded by FAA4 or FAA1.
- CoA + ATP + palmitate -> palmitoyl-CoA + AMP + diphosphate in the endoplasmic reticulum membrane. fatty-acid--CoA ligase (hexadecanoate), ER membrane (EC 6.2.1.3), encoded by FAA4 or FAA1.
- malonyl-CoA [endoplasmic reticulum membrane] + H+ [endoplasmic reticulum membrane] + palmitoyl-CoA [endoplasmic reticulum membrane] + 0.00010288 prot_W0T4N5 [cytoplasm] -> CO2 [endoplasmic reticulum membrane] + CoA [endoplasmic reticulum membrane] + 3-oxooctadecanoyl-CoA [endoplasmic reticulum membrane]. elongase II (3-oxooctadecanoyl-CoA) (No1), encoded by ELO2.
- H+ [endoplasmic reticulum membrane] + 3-oxooctadecanoyl-CoA [endoplasmic reticulum membrane] + NADPH [endoplasmic reticulum membrane] + 7.5689e-05 prot_W0T7P9 [cytoplasm] -> NADP(+) [endoplasmic reticulum membrane] + 3-hydroxyoctadecanoyl-CoA [endoplasmic reticulum membrane]. B-ketoacyl-CoA reductase (3-hydroxyoctadecanoyl-CoA) (No1), encoded by IFA38.
- 3-hydroxyoctadecanoyl-CoA [endoplasmic reticulum membrane] + 1.382e-10 prot_W0T8S9 [cytoplasm] -> H2O [endoplasmic reticulum membrane] + trans-octadec-2-enoyl-CoA [endoplasmic reticulum membrane]. B-hydroxyacyl-CoA dehydratase (trans-octadec-2-enoyl-CoA) (No1), encoded by PHS1.
- H+ + NADPH + trans-octadec-2-enoyl-CoA -> stearoyl-CoA + NADP(+) in the endoplasmic reticulum membrane. trans-2-enoyl-CoA reductase (n-C18:0CoA) (EC 1.3.1.93), encoded by TSC13.
- stearoyl-CoA + AMP + diphosphate -> CoA + ATP + stearate in the endoplasmic reticulum membrane. fatty-acid--CoA ligase (octadecanoate), ER membrane (reversible) (EC 6.2.1.3), encoded by FAA4 or FAA1.
- CoA + ATP + stearate -> stearoyl-CoA + AMP + diphosphate in the endoplasmic reticulum membrane. fatty-acid--CoA ligase (octadecanoate), ER membrane (EC 6.2.1.3), encoded by FAA4 or FAA1.
- malonyl-CoA + H+ + stearoyl-CoA -> pmet_r_2157 in the endoplasmic reticulum membrane. elongase II or III (3-oxoicosanoyl-CoA) (arm), encoded by ELO2 or ELO3.
- 0.00010288 prot_W0T4N5 [cytoplasm] + pmet_r_2157 [endoplasmic reticulum membrane] -> CO2 [endoplasmic reticulum membrane] + CoA [endoplasmic reticulum membrane] + 3-oxoicosanoyl-CoA [endoplasmic reticulum membrane]. elongase II or III (3-oxoicosanoyl-CoA) (No1), encoded by ELO2.
- H+ [endoplasmic reticulum membrane] + 3-oxoicosanoyl-CoA [endoplasmic reticulum membrane] + NADPH [endoplasmic reticulum membrane] + 7.5689e-05 prot_W0T7P9 [cytoplasm] -> NADP(+) [endoplasmic reticulum membrane] + 3-hydroxyicosanoyl-CoA [endoplasmic reticulum membrane]. B-ketoacyl-CoA reductase (3-hydroxyicosanoyl-CoA) (No1), encoded by IFA38.
- 3-hydroxyicosanoyl-CoA [endoplasmic reticulum membrane] + 1.382e-10 prot_W0T8S9 [cytoplasm] -> H2O [endoplasmic reticulum membrane] + trans-icos-2-enoyl-CoA [endoplasmic reticulum membrane]. B-hydroxyacyl-CoA dehydratase (trans-icos-2-enoyl-CoA) (No1), encoded by PHS1.
- H+ + NADPH + trans-icos-2-enoyl-CoA -> icosanoyl-CoA + NADP(+) in the endoplasmic reticulum membrane. trans-2-enoyl-CoA reductase (n-C20:0CoA) (EC 1.3.1.93), encoded by TSC13.
- malonyl-CoA + H+ + icosanoyl-CoA -> pmet_r_2158 in the endoplasmic reticulum membrane. elongase II or III (3-oxodocosanoyl-CoA) (arm), encoded by ELO2 or ELO3.
- 0.00010288 prot_W0T4N5 [cytoplasm] + pmet_r_2158 [endoplasmic reticulum membrane] -> CO2 [endoplasmic reticulum membrane] + CoA [endoplasmic reticulum membrane] + 3-oxodocosanoyl-CoA [endoplasmic reticulum membrane]. elongase II or III (3-oxodocosanoyl-CoA) (No1), encoded by ELO2.
- H+ [endoplasmic reticulum membrane] + 3-oxodocosanoyl-CoA [endoplasmic reticulum membrane] + NADPH [endoplasmic reticulum membrane] + 7.5689e-05 prot_W0T7P9 [cytoplasm] -> NADP(+) [endoplasmic reticulum membrane] + 3-hydroxydocosanoyl-CoA [endoplasmic reticulum membrane]. B-ketoacyl-CoA reductase (3-hydroxydocosanoyl-CoA) (No1), encoded by IFA38.
- 3-hydroxydocosanoyl-CoA [endoplasmic reticulum membrane] + 1.382e-10 prot_W0T8S9 [cytoplasm] -> H2O [endoplasmic reticulum membrane] + trans-docos-2-enoyl-CoA [endoplasmic reticulum membrane]. B-hydroxyacyl-CoA dehydratase (trans-docos-2-enoyl-CoA) (No1), encoded by PHS1.
- H+ + NADPH + trans-docos-2-enoyl-CoA -> docosanoyl-CoA + NADP(+) in the endoplasmic reticulum membrane. trans-2-enoyl-CoA reductase (n-C22:0CoA) (EC 1.3.1.93), encoded by TSC13.
- malonyl-CoA + H+ + docosanoyl-CoA -> pmet_r_2159 in the endoplasmic reticulum membrane. elongase II or III (3-oxotetracosanoyl-CoA) (arm), encoded by ELO2 or ELO3.
- 0.00010288 prot_W0T4N5 [cytoplasm] + pmet_r_2159 [endoplasmic reticulum membrane] -> CO2 [endoplasmic reticulum membrane] + CoA [endoplasmic reticulum membrane] + 3-oxotetracosanoyl-CoA [endoplasmic reticulum membrane]. elongase II or III (3-oxotetracosanoyl-CoA) (No1), encoded by ELO2.
- H+ [endoplasmic reticulum membrane] + 3-oxotetracosanoyl-CoA [endoplasmic reticulum membrane] + NADPH [endoplasmic reticulum membrane] + 7.5689e-05 prot_W0T7P9 [cytoplasm] -> NADP(+) [endoplasmic reticulum membrane] + 3-hydroxytetracosanoyl-CoA [endoplasmic reticulum membrane]. B-ketoacyl-CoA reductase (3-hydroxytetracosanoyl-CoA) (No1), encoded by IFA38.
- 3-hydroxytetracosanoyl-CoA [endoplasmic reticulum membrane] + 1.382e-10 prot_W0T8S9 [cytoplasm] -> H2O [endoplasmic reticulum membrane] + trans-tetracos-2-enoyl-CoA [endoplasmic reticulum membrane]. B-hydroxyacyl-CoA dehydratase (trans-tetracos-2-enoyl-CoA) (No1), encoded by PHS1.
- H+ + NADPH + trans-tetracos-2-enoyl-CoA -> tetracosanoyl-CoA + NADP(+) in the endoplasmic reticulum membrane. trans-2-enoyl-CoA reductase (n-C24:0CoA) (EC 1.3.1.93), encoded by TSC13.
- malonyl-CoA [endoplasmic reticulum membrane] + H+ [endoplasmic reticulum membrane] + tetracosanoyl-CoA [endoplasmic reticulum membrane] + 0.00010288 prot_W0TBZ3 [cytoplasm] -> CO2 [endoplasmic reticulum membrane] + CoA [endoplasmic reticulum membrane] + 3-oxohexacosanoyl-CoA [endoplasmic reticulum membrane]. elongase III (3-oxohexacosanoyl-CoA) (No1), encoded by ELO3.
- H+ [endoplasmic reticulum membrane] + 3-oxohexacosanoyl-CoA [endoplasmic reticulum membrane] + NADPH [endoplasmic reticulum membrane] + 7.5689e-05 prot_W0T7P9 [cytoplasm] -> NADP(+) [endoplasmic reticulum membrane] + (S)-3-hydroxyhexacosanoyl-CoA [endoplasmic reticulum membrane]. B-ketoacyl-CoA reductase ((S)-3-hydroxyhexacosanoyl-CoA) (No1), encoded by IFA38.
- (S)-3-hydroxyhexacosanoyl-CoA [endoplasmic reticulum membrane] + 1.382e-10 prot_W0T8S9 [cytoplasm] -> H2O [endoplasmic reticulum membrane] + trans-hexacos-2-enoyl-CoA [endoplasmic reticulum membrane]. B-hydroxyacyl-CoA dehydratase (trans-hexacos-2-enoyl-CoA) (No1), encoded by PHS1.
- H+ + NADPH + trans-hexacos-2-enoyl-CoA -> NADP(+) + hexacosanoyl-CoA in the endoplasmic reticulum membrane. trans-2-enoyl-CoA reductase (n-C26:0CoA) (EC 1.3.1.93), encoded by TSC13.
- H2O [endoplasmic reticulum membrane] + trans-hexacos-2-enoyl-CoA [endoplasmic reticulum membrane] + 1.382e-10 prot_W0T8S9 [cytoplasm] -> (S)-3-hydroxyhexacosanoyl-CoA [endoplasmic reticulum membrane]. B-hydroxyacyl-CoA dehydratase (trans-hexacos-2-enoyl-CoA) (reversible) (No1), encoded by PHS1.
- H2O [endoplasmic reticulum membrane] + trans-tetracos-2-enoyl-CoA [endoplasmic reticulum membrane] + 1.382e-10 prot_W0T8S9 [cytoplasm] -> 3-hydroxytetracosanoyl-CoA [endoplasmic reticulum membrane]. B-hydroxyacyl-CoA dehydratase (trans-tetracos-2-enoyl-CoA) (reversible) (No1), encoded by PHS1.
- 0.00010288 prot_W0TBZ3 [cytoplasm] + pmet_r_2159 [endoplasmic reticulum membrane] -> CO2 [endoplasmic reticulum membrane] + CoA [endoplasmic reticulum membrane] + 3-oxotetracosanoyl-CoA [endoplasmic reticulum membrane]. elongase II or III (3-oxotetracosanoyl-CoA) (No2), encoded by ELO3.
- H2O [endoplasmic reticulum membrane] + trans-docos-2-enoyl-CoA [endoplasmic reticulum membrane] + 1.382e-10 prot_W0T8S9 [cytoplasm] -> 3-hydroxydocosanoyl-CoA [endoplasmic reticulum membrane]. B-hydroxyacyl-CoA dehydratase (trans-docos-2-enoyl-CoA) (reversible) (No1), encoded by PHS1.
- 0.00010288 prot_W0TBZ3 [cytoplasm] + pmet_r_2158 [endoplasmic reticulum membrane] -> CO2 [endoplasmic reticulum membrane] + CoA [endoplasmic reticulum membrane] + 3-oxodocosanoyl-CoA [endoplasmic reticulum membrane]. elongase II or III (3-oxodocosanoyl-CoA) (No2), encoded by ELO3.
- H2O [endoplasmic reticulum membrane] + trans-icos-2-enoyl-CoA [endoplasmic reticulum membrane] + 1.382e-10 prot_W0T8S9 [cytoplasm] -> 3-hydroxyicosanoyl-CoA [endoplasmic reticulum membrane]. B-hydroxyacyl-CoA dehydratase (trans-icos-2-enoyl-CoA) (reversible) (No1), encoded by PHS1.
- pmet_r_2157 [endoplasmic reticulum membrane] + 0.00010288 prot_W0TBZ3 [cytoplasm] -> CO2 [endoplasmic reticulum membrane] + CoA [endoplasmic reticulum membrane] + 3-oxoicosanoyl-CoA [endoplasmic reticulum membrane]. elongase II or III (3-oxoicosanoyl-CoA) (No2), encoded by ELO3.
- H+ [endoplasmic reticulum membrane] + stearoyl-CoA [endoplasmic reticulum membrane] + oxygen [endoplasmic reticulum membrane] + NADH [endoplasmic reticulum membrane] + 0.00079365 prot_W0T4Z7 [cytoplasm] -> 2 H2O [endoplasmic reticulum membrane] + NAD [endoplasmic reticulum membrane] + oleoyl-CoA [endoplasmic reticulum membrane]. stearoyl-CoA desaturase (n-C18:0CoA -> n-C18:1CoA), ER membrane (No1), encoded by OLE1.
- oleoyl-CoA + AMP + diphosphate -> CoA + ATP + oleate in the endoplasmic reticulum membrane. fatty-acid--CoA ligase (octadecenoate), ER membrane (reversible) (EC 6.2.1.3), encoded by FAA4 or FAA1.
- CoA + ATP + oleate -> oleoyl-CoA + AMP + diphosphate in the endoplasmic reticulum membrane. fatty-acid--CoA ligase (octadecenoate), ER membrane (EC 6.2.1.3), encoded by FAA4 or FAA1.
- H2O [endoplasmic reticulum membrane] + trans-octadec-2-enoyl-CoA [endoplasmic reticulum membrane] + 1.382e-10 prot_W0T8S9 [cytoplasm] -> 3-hydroxyoctadecanoyl-CoA [endoplasmic reticulum membrane]. B-hydroxyacyl-CoA dehydratase (trans-octadec-2-enoyl-CoA) (reversible) (No1), encoded by PHS1.
- H+ [endoplasmic reticulum membrane] + palmitoyl-CoA [endoplasmic reticulum membrane] + oxygen [endoplasmic reticulum membrane] + NADH [endoplasmic reticulum membrane] + 0.00055556 prot_W0T4Z7 [cytoplasm] -> 2 H2O [endoplasmic reticulum membrane] + palmitoleoyl-CoA(4-) [endoplasmic reticulum membrane] + NAD [endoplasmic reticulum membrane]. palmitoyl-CoA desaturase (n-C16:0CoA -> n-C16:1CoA), ER membrane (No1), encoded by OLE1.
- palmitoleoyl-CoA(4-) + AMP + diphosphate -> CoA + ATP + palmitoleate in the endoplasmic reticulum membrane. fatty-acid--CoA ligase (hexadecenoate), ER membrane (reversible) (EC 6.2.1.3), encoded by FAA4 or FAA1.
- CoA + ATP + palmitoleate -> palmitoleoyl-CoA(4-) + AMP + diphosphate in the endoplasmic reticulum membrane. fatty-acid--CoA ligase (hexadecenoate), ER membrane (EC 6.2.1.3), encoded by FAA4 or FAA1.
- H2O [endoplasmic reticulum membrane] + trans-hexadec-2-enoyl-CoA [endoplasmic reticulum membrane] + 1.382e-10 prot_W0T8S9 [cytoplasm] -> (S)-3-hydroxypalmitoyl-CoA [endoplasmic reticulum membrane]. B-hydroxyacyl-CoA dehydratase (trans-hexadec-2-enoyl-CoA) (reversible) (No1), encoded by PHS1.
- 2 acetyl-CoA -> acetoacetyl-CoA + CoA in the cytoplasm. acetyl-CoA C-acetyltransferase (EC 2.3.1.9), encoded by ERG10.
- acetoacetyl-CoA + CoA -> 2 acetyl-CoA in the cytoplasm. acetyl-CoA C-acetyltransferase (reversible) (EC 2.3.1.9), encoded by ERG10.
- acetyl-CoA + ATP + bicarbonate -> ADP + H+ + malonyl-CoA + phosphate in the cytoplasm. acetyl-CoA carboxylase, reaction (EC 6.3.4.14), encoded by BPL1 and ACC1.
- acetyl-CoA + 21 H+ + 7 malonyl-CoA + 14 NADPH + 1.9444e-05 prot_W0TAW0 + 1.9444e-05 prot_W0TEK0 -> 7 CO2 + 7 CoA + 7 H2O + 14 NADP(+) + palmitoyl-CoA in the cytoplasm. fatty-acyl-CoA synthase (n-C16:0CoA) (No1), encoded by FAS1 and FAS2.
- acetyl-CoA + 24 H+ + 8 malonyl-CoA + 16 NADPH + 2.2222e-05 prot_W0TAW0 + 2.2222e-05 prot_W0TEK0 -> 8 CO2 + 8 CoA + 8 H2O + 16 NADP(+) + stearoyl-CoA in the cytoplasm. fatty-acyl-CoA synthase (n-C18:0CoA) (No1), encoded by FAS1 and FAS2.
- 2 acetyl-CoA -> acetoacetyl-CoA + CoA in the mitochondrion. acetyl-CoA C-acetyltransferase (EC 2.3.1.9), encoded by ERG10.
- acetoacetyl-CoA + CoA -> 2 acetyl-CoA in the mitochondrion. acetyl-CoA C-acetyltransferase (reversible) (EC 2.3.1.9), encoded by ERG10.
- acetyl-CoA + ATP + bicarbonate -> ADP + H+ + malonyl-CoA + phosphate in the mitochondrion. acetyl-Coa carboxylase (EC 6.3.4.14, 6.4.1.2), encoded by HFA1.
- CoA + ATP + laurate -> lauroyl-CoA + AMP + diphosphate in the endoplasmic reticulum membrane. fatty-acid--CoA ligase (dodecanoate), ER membrane (EC 6.2.1.3), encoded by FAA1.
- lauroyl-CoA + AMP + diphosphate -> CoA + ATP + laurate in the endoplasmic reticulum membrane. fatty-acid--CoA ligase (dodecanoate), ER membrane (reversible) (EC 6.2.1.3), encoded by FAA1.
- CoA + ATP + laurate -> diphosphate + AMP + lauroyl-CoA in the lipid particle. fatty-acid--CoA ligase (dodecanoate), lipid particle (EC 6.2.1.3), encoded by FAA1.
- diphosphate + AMP + lauroyl-CoA -> CoA + ATP + laurate in the lipid particle. fatty-acid--CoA ligase (dodecanoate), lipid particle (reversible) (EC 6.2.1.3), encoded by FAA1.
- CoA + ATP + myristate -> diphosphate + AMP + myristoyl-CoA in the lipid particle. fatty-acid--CoA ligase (tetradecanoate), lipid particle (EC 6.2.1.3), encoded by FAA4 or FAA1.
- diphosphate + AMP + myristoyl-CoA -> CoA + ATP + myristate in the lipid particle. fatty-acid--CoA ligase (tetradecanoate), lipid particle (reversible) (EC 6.2.1.3), encoded by FAA4 or FAA1.
- CoA + ATP + palmitate -> diphosphate + AMP + palmitoyl-CoA in the lipid particle. fatty-acid--CoA ligase (hexadecanoate), lipid particle (EC 6.2.1.3), encoded by FAA4 or FAA1.
- diphosphate + AMP + palmitoyl-CoA -> CoA + ATP + palmitate in the lipid particle. fatty-acid--CoA ligase (hexadecanoate), lipid particle (reversible) (EC 6.2.1.3), encoded by FAA4 or FAA1.
- CoA + ATP + palmitoleate -> diphosphate + AMP + palmitoleoyl-CoA(4-) in the lipid particle. fatty-acid--CoA ligase (hexadecenoate), lipid particle (EC 6.2.1.3), encoded by FAA4 or FAA1.
- diphosphate + AMP + palmitoleoyl-CoA(4-) -> CoA + ATP + palmitoleate in the lipid particle. fatty-acid--CoA ligase (hexadecenoate), lipid particle (reversible) (EC 6.2.1.3), encoded by FAA4 or FAA1.
- CoA + ATP + stearate -> diphosphate + AMP + stearoyl-CoA in the lipid particle. fatty-acid--CoA ligase (octadecanoate), lipid particle (EC 6.2.1.3), encoded by FAA4 or FAA1.
- diphosphate + AMP + stearoyl-CoA -> CoA + ATP + stearate in the lipid particle. fatty-acid--CoA ligase (octadecanoate), lipid particle (reversible) (EC 6.2.1.3), encoded by FAA4 or FAA1.
- CoA + ATP + oleate -> diphosphate + AMP + oleoyl-CoA in the lipid particle. fatty-acid--CoA ligase (octadecenoate), lipid particle (EC 6.2.1.3), encoded by FAA4 or FAA1.
- diphosphate + AMP + oleoyl-CoA -> CoA + ATP + oleate in the lipid particle. fatty-acid--CoA ligase (octadecenoate), lipid particle (reversible) (EC 6.2.1.3), encoded by FAA4 or FAA1.
- ATP + CoA + palmitoleate -> AMP + diphosphate + palmitoleoyl-CoA(4-) in the peroxisome. fatty-acid--CoA ligase (hexadecenoate), peroxisome (EC 6.2.1.3), encoded by FAA2.
- oxygen + palmitoleoyl-CoA(4-) -> hydrogen peroxide + trans-2,cis-9-hexadecadienoyl-CoA in the peroxisome. acyl-CoA oxidase (palmitoleoyl-CoA) (EC 1.3.3.6), encoded by POX1.
- AMP + diphosphate + palmitoleoyl-CoA(4-) -> ATP + CoA + palmitoleate in the peroxisome. fatty-acid--CoA ligase (hexadecenoate), peroxisome (reversible) (EC 6.2.1.3), encoded by FAA2.
- ATP + CoA + oleate -> AMP + diphosphate + oleoyl-CoA in the peroxisome. fatty-acid--CoA ligase (octadecenoate), peroxisome (EC 6.2.1.3), encoded by FAA2.
- oleoyl-CoA + oxygen -> hydrogen peroxide + trans-2,cis-9-octadecadienoyl-CoA in the peroxisome. acyl-CoA oxidase (oleoyl-CoA) (EC 1.3.3.6), encoded by POX1.
- AMP + diphosphate + oleoyl-CoA -> ATP + CoA + oleate in the peroxisome. fatty-acid--CoA ligase (octadecenoate), peroxisome (reversible) (EC 6.2.1.3), encoded by FAA2.
- ATP + CoA + arachidate -> AMP + diphosphate + icosanoyl-CoA in the cell envelope. fatty-acid--CoA ligase (arachidate), cell envelope (EC 6.2.1.3), encoded by FAA3.
- AMP + diphosphate + icosanoyl-CoA -> ATP + CoA + arachidate in the cell envelope. fatty-acid--CoA ligase (arachidate), cell envelope (reversible) (EC 6.2.1.3), encoded by FAA3.
- ATP + CoA + behenate -> AMP + diphosphate + docosanoyl-CoA in the cell envelope. fatty-acid--CoA ligase (behenate), cell envelope (EC 6.2.1.3), encoded by FAA3.
- AMP + diphosphate + docosanoyl-CoA -> ATP + CoA + behenate in the cell envelope. fatty-acid--CoA ligase (behenate), cell envelope (reversible) (EC 6.2.1.3), encoded by FAA3.
- ATP + CoA + lignoceric acid -> AMP + diphosphate + tetracosanoyl-CoA in the cell envelope. fatty-acid--CoA ligase (lignoceric acid), cell envelope (EC 6.2.1.3), encoded by FAA3.
- AMP + diphosphate + tetracosanoyl-CoA -> ATP + CoA + lignoceric acid in the cell envelope. fatty-acid--CoA ligase (lignoceric acid), cell envelope (reversible) (EC 6.2.1.3), encoded by FAA3.
- ATP + CoA + cerotic acid -> AMP + diphosphate + hexacosanoyl-CoA in the cell envelope. fatty-acid--CoA ligase (cerotic acid), cell envelope (EC 6.2.1.3), encoded by FAA3.
- AMP + diphosphate + hexacosanoyl-CoA -> ATP + CoA + cerotic acid in the cell envelope. fatty-acid--CoA ligase (cerotic acid), cell envelope (reversible) (EC 6.2.1.3), encoded by FAA3.